A KEGG organism pathway
Organism: Sphingomonas sabuli (Prokaryotes > Bacteria > Alphaproteobacteria > Sphingomonas)
Genes are placed on KEGG's reference pathway by orthology. The organism may not use every step.
Only part of this genome's gene assignments is listed here.

Reactions
* Cyclohexane-1-carboxylate => trans-4-Hydroxycyclohexanecarboxylate. Cyclohexane-1-carboxylate + 2 Reduced ferredoxin + Oxygen + 2 H+ <=> trans-4-Hydroxycyclohexanecarboxylate + 2 Oxidized ferredoxin + H2O (R13327, EC 1.14.15.40). Catalysed by ferredoxin, 2Fe-2S: H8M03_03305.
* 3-Oxoadipyl-CoA => Succinyl-CoA + Acetyl-CoA. Succinyl-CoA + Acetyl-CoA <=> CoA + 3-Oxoadipyl-CoA (R00829, EC 2.3.1.174). Catalysed by 3-oxoadipyl-CoA thiolase: pcaF (H8M03_07600).
* 3-Hydroxypimeloyl-CoA => 3-Oxopimeloyl-CoA. 3-Hydroxypimeloyl-CoA + NAD+ <=> 3-Oxopimeloyl-CoA + NADH + H+ (R05305, EC 1.1.1.35). Catalysed by 3-hydroxyacyl-CoA dehydrogenase: H8M03_05005.
* Crotonoyl-CoA => (S)-3-Hydroxybutanoyl-CoA. (S)-3-Hydroxybutanoyl-CoA <=> Crotonoyl-CoA + H2O (R03026, EC 4.2.1.17). Catalysed by enoyl-CoA hydratase: H8M03_05355.
* Acetoacetyl-CoA => Acetyl-CoA. 2 Acetyl-CoA <=> CoA + Acetoacetyl-CoA (R00238, EC 2.3.1.9). Catalysed by acetyl-CoA C-acetyltransferase: H8M03_02155, H8M03_03895, H8M03_09605.

Name of this pathway: Benzoate degradation - Sphingomonas sabuli
KEGG pathway ssau00362
Class: Metabolism > Xenobiotics biodegradation and metabolism
